Organism: Flavobacterium chungangense. Proteins placed by automatic annotation (unreviewed entries).

Sub-pathway: N-formimidoyl-L-glutamate from L-histidine
Step 1 of 3: histidine ammonia-lyase (EC 4.3.1.3). Genes: FLACHUCJ7_02393 (A0A6V6Z153)
  L-histidine = trans-urocanate + NH4(+) [RHEA:21232]
Step 2 of 3: urocanate hydratase (EC 4.2.1.49). Genes: FLACHUCJ7_01640 (A0A6V6YWK8)
  4-imidazolone-5-propanoate = trans-urocanate + H2O [RHEA:13101]
Step 3 of 3: imidazolonepropionase (EC 3.5.2.7). Genes: hutI (FLACHUCJ7_03251, A0A6V6Z8P6)
  4-imidazolone-5-propanoate + H2O = N-formimidoyl-L-glutamate [RHEA:23660]

Pathway: L-histidine degradation into L-glutamate (amino-acid degradation) in Flavobacterium chungangense.
